# Nucleotide metabolism > pyrimidines > de novo biosynthesis > aspartate transcarbamoylase

Organism: Hordeum vulgare
Source: MapMan bin assignment (PLAZA 5.0)

Genes assigned to this bin (1):
- Horvu_MOREX_2H01G386800

Identifier: 6.2.1.2
Parent bin: Nucleotide metabolism > pyrimidines > de novo biosynthesis
